Heparin biosynthesis in Myotis brandtii

Class: Glycan metabolism. Proteins placed by automatic annotation (unreviewed entries).

Member: heparosan-N-sulfate-glucuronate 5-epimerase (EC 5.1.3.17). Genes: D623_10022322 (S7MLQ7)
  [heparosan-N-sulfate](n) = [heparan-N-sulfate](n) [RHEA:20197]
Member: [heparan sulfate]-glucosamine N-sulfotransferase (EC 2.8.2.8). Genes: D623_10034756 (S7PPL7)
  alpha-D-glucosaminyl-[heparan sulfate](n) + 3'-phosphoadenylyl sulfate = N-sulfo-alpha-D-glucosaminyl-[heparan sulfate](n) + adenosine 3',5'-bisphosphate + 2 H(+) [RHEA:21980]
Other members. Genes: D623_10029149 (S7MQY7)
